Amino acids and related molecules in Methylosarcina lacus LW14
Subsystem of EMBL GEMs Methylosarcina lacus LW14, a genome-scale metabolic model of Methylosarcina lacus LW14. It holds 4 reactions and 2 genes.
The model file names no subsystems; reactions are grouped by the subsystem or pathway that their identifiers have in BiGG, VMH, KEGG or MetaCyc, so a group may be only a fragment of its pathway.

1. Histidinol phosphate transaminase (HSTPTr), EC 2.6.1.9
   L-Glutamate + 3-(Imidazol-4-yl)-2-oxopropyl phosphate => 2-Oxoglutarate + H+ + L-Histidinol phosphate  (cytosol)
   Genes: WP_024298760.1

2. Imidazolonepropionase (IZPN_1), EC 3.5.2, 3.5.2.7
   H2O + 4-Imidazolone-5-propanoate => N-Formimidoyl-L-glutamate  (cytosol)

3. L methionine S oxide reductase  trdrd (METSR_S1), EC 1.8.4.13, 1.8.4.14
   Reduced thioredoxin + L Methionine S oxide => H2O + L-Methionine + Oxidized thioredoxin  (cytosol)
   Genes: WP_024300008.1

4. L methionine S oxide reductase  H2O2 (METSR_S2)
   Hydrogen peroxide + L-Methionine => H2O + L Methionine S oxide  (cytosol)
   Genes: WP_024300008.1

Genes: WP_024298760.1, WP_024300008.1